Organism: Rhodovastum atsumiense. Proteins placed by automatic annotation (unreviewed entries).

Sub-pathway: D-ribose 5-phosphate from beta-D-ribopyranose
Step 2 of 2: ribokinase (EC 2.7.1.15). Genes: rbsK (F1189_24090, A0A5M6IMG4), rbsK (F1189_24595, A0A5M6IN19), rbsK (F1189_14720, A0A5M6IV12)
  D-ribose + ATP = D-ribose 5-phosphate + ADP + H(+) [RHEA:13697]

Pathway: D-ribose degradation (carbohydrate metabolism) in Rhodovastum atsumiense.
